Pathway: Phosphonate and phosphinate metabolism - Microbacterium esteraromaticum
KEGG pathway mest00440
Organism: Microbacterium esteraromaticum (Prokaryotes > Bacteria > Actinomycetota > Microbacterium)
The steps and any description are KEGG's general ones. This genome's genes are matched to them by orthology.
Class: Metabolism > Metabolism of other amino acids

Natural products containing carbon-phosphorous bonds, so-called C-P compounds, are derivatives of phosphonate and phosphinate with substitution of alkyl group for hydrogen of phosphorus-hydrogen bonds. C-P compounds have been found in many organisms, but only protists and bacteria, mostly Actinobacteria, have biosynthetic capacity. A common reaction in the biosynthetic pathway is C-P bond forming reaction from phosphoenolpyruvate (PEP) to phosphonopyruvate (PnPy) catalyzed by PEP phosphomutase. 2-Aminoethylphosphonate (AEP) is the most abundant C-P compound in the natural world. AEP derivatives include phosphonoprotein, phosphonoglycan, and phosphonolipid. Other known C-P compounds are bioactive substances used in medicine (antibiotics) and agriculture (herbicide) such as fosfomycin, FR-33289, rhizocticin, and bialaphos.

## Reactions
N-Monomethyl-2-aminoethylphosphonate => Phosphonoacetaldehyde. N-Monomethyl-2-aminoethylphosphonate + Oxygen + H2O <=> Phosphonoacetaldehyde + Methylamine + Hydrogen peroxide (R13384, EC 1.5.3.27). Catalysed by 2-(methylaminoethyl)phosphonate oxidase: PTQ19_12965.
2-Aminoethylphosphonate => Phosphonoacetaldehyde. 2-Aminoethylphosphonate + Oxygen + H2O <=> Phosphonoacetaldehyde + Ammonia + Hydrogen peroxide (R13389, EC 1.5.3.27). Catalysed by 2-(methylaminoethyl)phosphonate oxidase: PTQ19_12965.
